Gut microbiome atlas model msp_0991: Nitrotoluene degradation
Organism: unclassified Bacteroidales (metagenomic species pangenome msp_0991)
3 reactions.
The model file names no subsystems; reactions are grouped by the subsystem or pathway that their identifiers have in BiGG, VMH, KEGG or MetaCyc, so a group may be only a fragment of its pathway.

1. rxn07804, EC 1.-.-.-
   2 NADPH + 2 H+ + Trinitrotoluene -> H2O + 2 NADP + 4-Hydroxylamino-2,6-dinitrotoluene  (cytosol)

2. rxn07807, EC 1.-.-.-
   2 NADH + 2 H+ + Trinitrotoluene -> H2O + 2 NAD + 4-Hydroxylamino-2,6-dinitrotoluene  (cytosol)

3. rxn07832, EC 1.-.-.-
   2 NADH + 2 H+ + Trinitrotoluene <-> H2O + 2 NAD + 2-Hydroxylamino-4,6-dinitrotoluene  (cytosol)